# Polyketide sugar unit biosynthesis - Acidovorax temperans
KEGG pathway atem00523
Organism: Acidovorax temperans (Prokaryotes > Bacteria > Betaproteobacteria > Acidovorax)
Derived from the reference map by orthology, which does not show that the pathway is active here.
Class: Metabolism > Metabolism of terpenoids and polyketides

dTDP-L-Rha biosynthesis, Glc-1P => dTDP-L-Rha (module M00793, complete in this genome):
Step 1: D-Glucose 1-phosphate => dTDP-glucose. dTTP + D-Glucose 1-phosphate <=> Diphosphate + dTDP-glucose (R02328, EC 2.7.7.24). Catalysed by glucose-1-phosphate thymidylyltransferase: rfbA (PQV96_17675).
Step 2: dTDP-glucose => dTDP-4-oxo-6-deoxy-D-glucose. dTDP-glucose <=> dTDP-4-oxo-6-deoxy-D-glucose + H2O (R06513, EC 4.2.1.46). Catalysed by dTDP-glucose 4,6-dehydratase: rfbB (PQV96_17685).
Step 3: dTDP-4-oxo-6-deoxy-D-glucose <=> dTDP-4-dehydro-beta-L-rhamnose (R06514, EC 5.1.3.13). Catalysed by dTDP-4-dehydrorhamnose 3,5-epimerase: rfbC (PQV96_17670).
Step 4: dTDP-4-dehydro-beta-L-rhamnose => dTDP-L-rhamnose. dTDP-L-rhamnose + NADP+ <=> dTDP-4-dehydro-beta-L-rhamnose + NADPH + H+ (R02777, EC 1.1.1.133). Catalysed by dTDP-4-dehydrorhamnose reductase: rfbD (PQV96_17680).

Modules complete in this genome:
- dTDP-L-Rha biosynthesis, Glc-1P => dTDP-L-Rha (M00793)
